EMBL GEMs Bacillus vireti DSM 15602: Energy Metabolism
Organism: Bacillus vireti DSM 15602
3 reactions and 4 genes.
The model file names no subsystems; reactions are grouped by the subsystem or pathway that their identifiers have in BiGG, VMH, KEGG or MetaCyc, so a group may be only a fragment of its pathway.

1. Menaquinone:FAD oxidoreductase (FADMQOR)
   FADH2 + Menaquinone 8 => FAD + Menaquinol 8  (cytosol)
   Genes: (WP_024027292.1 and WP_024027728.1 and WP_024027729.1) or (WP_024027292.1 and WP_024027729.1 and WP_024030707.1)

2. Quinon:iron(III) oxidoreductase (FERIRDe)
   2 Fe3+ [extracellular space] + Ubiquinol [cytosol] => 2 Fe2+ [extracellular space] + 2 H+ [extracellular space] + Ubiquinone [cytosol]

3. NAD:FAD oxidoreductase (NADFADOR)
   FADH2 + 2 NAD+ + Ferredoxin (reduced form 4:2) <=> FAD + 2 NADH + Ferredoxin (oxidized form 4:2)  (cytosol)
   Genes: (WP_024027728.1 and WP_024027729.1) or (WP_024027729.1 and WP_024030707.1)